A KEGG organism pathway
Organism: Comamonas testosteroni TK102 (Prokaryotes > Bacteria > Betaproteobacteria > Comamonas)
Derived from the reference map by orthology, which does not show that the pathway is active here.
Only part of this genome's gene assignments is listed here.

Reactions:
- L-Aspartate => 4-Phospho-L-aspartate. ATP + L-Aspartate <=> ADP + 4-Phospho-L-aspartate (R00480, EC 2.7.2.4). Catalysed by aspartate kinase: O987_06610.
- Sulfate => Adenylyl sulfate. ATP + Sulfate <=> Diphosphate + Adenylyl sulfate (R00529, EC 2.7.7.4). Catalysed by sulfate adenylyltransferase subunit 1: O987_18910; sulfate adenylyltransferase subunit 2: O987_18905.
- Pyruvate + L-Aspartate 4-semialdehyde => (2S,4S)-4-Hydroxy-2,3,4,5-tetrahydrodipicolinate. L-Aspartate 4-semialdehyde + Pyruvate <=> (2S,4S)-4-Hydroxy-2,3,4,5-tetrahydrodipicolinate + H2O (R10147, EC 4.3.3.7). Catalysed by 4-hydroxy-tetrahydrodipicolinate synthase: O987_06310.
- (S)-4-Hydroxymandelate => 4-Hydroxyphenylglyoxylate. (S)-4-Hydroxymandelate + Oxygen <=> 4-Hydroxyphenylglyoxylate + Hydrogen peroxide (R06633, EC 1.1.3.46). Catalysed by 4-hydroxymandelate oxidase: O987_18710.

Other genes on the map:
- O987_05570: aspartate-semialdehyde dehydrogenase [K00133; EC 1.2.1.11]

This pathway is Monobactam biosynthesis - Comamonas testosteroni TK102.
KEGG pathway ctes00261
Class: Metabolism > Biosynthesis of other secondary metabolites
